Siroheme biosynthesis in Pseudogymnoascus destructans 20631-21

Class: Porphyrin-containing compound metabolism. Proteins placed by automatic annotation (unreviewed entries).

Sub-pathway: sirohydrochlorin from precorrin-2
Step 1 of 1: precorrin-2 dehydrogenase (EC 1.3.1.76). Genes: GMDG_02351 (L8G2J9)
  precorrin-2 + NAD(+) = sirohydrochlorin + NADH + 2 H(+) [RHEA:15613]
